Organism: Sporolactobacillus terrae DRG1, genome GCF_004014985.1 (Bacilli); 5 of 11 orthologous groups of one pathway present.

- ThiD, Hydroxymethylpyrimidine/phosphomethylpyrimidine kinase (COG0351; EC 2.7.1.49;EC 2.7.4.7): C0679_RS08985 (WP_028976498.1, 270 aa), C0679_RS14450 (WP_028976189.1, 278 aa)
- ThiE, Thiamine monophosphate synthase (COG0352; EC 2.5.1.3): C0679_RS08980 (WP_028976497.1, 218 aa)
- ThiI, Adenylyl- and sulfurtransferase ThiI (COG0301; EC 2.8.1.4): C0679_RS10385 (WP_028982732.1, 399 aa)
- ThiM, Hydroxyethylthiazole kinase (COG2145; EC 2.7.1.50): C0679_RS08990 (WP_028976499.1, 270 aa)
- ThiN, Thiamine pyrophosphokinase (COG1564; EC 2.7.6.2): C0679_RS06415 (WP_128166592.1, 213 aa)
Not found in this genome: ThiC (COG0422), ThiS (COG2104), ThiG (COG2022), ThiH (COG1060), ThiL (COG0611), ThiR (COG1992)

Pathway or system: Thiamine biosynthesis.
